Exophiala_mesophila_CCFEE_6314_GCA_004011775.1-O--117.44078788644684 (zoey-rw/soil_microbe_GEMs): Purine metabolism
Organism: Exophiala mesophila
8 reactions and 3 genes.
The model file names no subsystems; reactions are grouped by the subsystem or pathway that their identifiers have in BiGG, VMH, KEGG or MetaCyc, so a group may be only a fragment of its pathway.

1. guanosine:phosphate D-ribosyltransferase (2.4.2.1|2.4.2.15)
   guanosine + hydrogenphosphate => guanine + alpha-D-ribose 1-phosphate(2-)  (cytosol)

2. dGTP:pyruvate 2-O-phosphotransferase (2.7.1.40)
   dGDP(3-) + H+ + phosphonatoenolpyruvate => dGTP(4-) + pyruvate  (cytosol)
   Genes: RVX68533.1

3. ATP:dGDP phosphotransferase (2.7.4.6)
   ATP(4-) + dGDP(3-) <=> ADP(3-) + dGTP(4-)  (cytosol)
   Genes: RVX71375.1

4. ATP:adenosine 5'-phosphotransferase (2.7.1.20|2.7.1.74)
   adenosine + ATP(4-) <=> ADP(3-) + AMP(2-) + H+  (cytosol)
   Genes: RVX68299.1

5. ATP:ADP phosphotransferase (2.7.4.6)
   ADP(3-) [cytosol] + ATP(4-) [mitochondrion] + H+ [mitochondrion] => ADP(3-) [mitochondrion] + ATP(4-) [cytosol] + H+ [mitochondrion]
   Genes: RVX71375.1

6. ATP:GDP phosphotransferase (2.7.4.6)
   ATP(4-) + GDP(3-) <=> ADP(3-) + GTP(4-)  (cytosol)
   Genes: RVX71375.1

7. ATP:dADP phosphotransferase (2.7.4.6)
   ATP(4-) + dADP(3-) <=> ADP(3-) + dATP(4-)  (cytosol)
   Genes: RVX71375.1

8. Xanthosine ribohydrolase (3.2.2.1)
   water + xanthosine <=> D-ribose + 9H-xanthine  (cytosol)